Protein translocation > peroxisome > importomer translocation system
Eucalyptus grandis, MapMan bin assignment (PLAZA 5.0)

Identifier: 23.4.1
Parent bin: Protein translocation > peroxisome
Child terms with annotated genes: Protein translocation > peroxisome > importomer translocation system > cargo-receptor system (1); Protein translocation > peroxisome > importomer translocation system > cargo-receptor docking complex (3); Protein translocation > peroxisome > importomer translocation system > receptor monoubiquitination system (6); Protein translocation > peroxisome > importomer translocation system > receptor polyubiquitination system (2); Protein translocation > peroxisome > importomer translocation system > receptor export system (3)

Protein translocation > peroxisome > importomer translocation system > cargo-receptor system (1):
LOC104449062

Protein translocation > peroxisome > importomer translocation system > cargo-receptor docking complex (3):
- LOC104415141 (peroxisomal membrane protein 13)
- LOC104418162 (peroxisomal membrane protein PEX14)
- LOC104456456 (peroxisomal membrane protein 13)

Protein translocation > peroxisome > importomer translocation system > receptor monoubiquitination system (6):
- Eucgr.K00861
- LOC104424809 (peroxisome biogenesis protein 22)
- LOC104429002 (protein PEROXIN-4)
- LOC104429198 (TOM1-like protein 9)
- LOC104432549 (peroxisome biogenesis protein 12)
- LOC104445403 (protein PEROXIN-4)

Protein translocation > peroxisome > importomer translocation system > receptor polyubiquitination system (2):
LOC104423089, LOC104437924

Protein translocation > peroxisome > importomer translocation system > receptor export system (3):
LOC104437299, LOC104444671, LOC104456816
